glutathione degradation (DUG pathway-yeast) in Roseitalea porphyridii
Subsystem of Roseitalea-porphyridii (paromita98/RECONSTRUCTION-OF-GENOME-SCALE-METABOLIC-MODEL), a genome-scale metabolic model of Roseitalea porphyridii. It holds 13 reactions and 4 genes.

1. glutathione gamma-glutamylaminopeptidase (rxn00350_c0), EC 3.4.19.13
   H2O + GSH → L-Glutamate + Cys-Gly  (cytosol)
   Genes: NZ_CP036532_1_1247992_1246370
   KEGG R00494; MetaNetX MNXR100136

2. L-alanyl-gamma-L-glutamate peptidase (rxn08775_c0), EC 3.4.13.18
   H2O + L-alanine-L-glutamate ⇌ L-Glutamate + L-Alanine  (cytosol)
   Genes: NZ_CP036532_1_1351439_1352809
   MetaNetX MNXR101011

3. L-cysteinylglycine dipeptidase (rxn00650_c0), EC 3.4.11.1, 3.4.1.1
   H2O + Cys-Gly → Glycine + L-Cysteine  (cytosol)
   Genes: NZ_CP036532_1_1351550_1352884 or NZ_CP036532_1_710245_711489
   KEGG R00899; MetaNetX MNXR95828

4. Nalpha-(beta-alanyl)-L-histidine hydrolase (rxn00865_c0), EC 3.4.13.18
   H2O + Carnosine ⇌ beta-Alanine + L-Histidine  (cytosol)
   Genes: NZ_CP036532_1_1351439_1352809
   KEGG R01166; MetaNetX MNXR106849

5. alpha-Aminobutyryl histidine hydrolase (rxn01464_c0), EC 3.4.13.18
   H2O + Homocarnosine ⇌ L-Histidine + GABA  (cytosol)
   Genes: NZ_CP036532_1_1351439_1352809
   KEGG R01992; MetaNetX MNXR95133

6. aminopeptidase (rxn12633_c0), EC 3.4.13.18
   H2O + ala-L-asp-L → L-Alanine + L-Aspartate  (cytosol)
   Genes: NZ_CP036532_1_1351439_1352809
   MetaNetX MNXR123344

7. aminopeptidase (rxn12635_c0), EC 3.4.13.18
   H2O + Gly-Met → L-Methionine + Glycine  (cytosol)
   Genes: NZ_CP036532_1_1351439_1352809
   MetaNetX MNXR123343

8. aminopeptidase (rxn12637_c0), EC 3.4.13.18
   H2O + gly-asp-L → L-Aspartate + Glycine  (cytosol)
   Genes: NZ_CP036532_1_1351439_1352809
   MetaNetX MNXR123354

9. aminopeptidase (rxn12639_c0), EC 3.4.13.18
   H2O + Ala-Gln → L-Glutamine + L-Alanine  (cytosol)
   Genes: NZ_CP036532_1_1351439_1352809
   MetaNetX MNXR123345

10. aminopeptidase (rxn12641_c0), EC 3.4.13.18
   H2O + L-alanylglycine → L-Alanine + Glycine  (cytosol)
   Genes: NZ_CP036532_1_1351439_1352809
   MetaNetX MNXR123346

11. aminopeptidase (rxn12642_c0), EC 3.4.13.18
   H2O + Ala-His → L-Alanine + L-Histidine  (cytosol)
   Genes: NZ_CP036532_1_1351439_1352809
   MetaNetX MNXR123347

12. aminopeptidase (rxn12643_c0), EC 3.4.13.18
   H2O + Ala-Leu → L-Alanine + L-Leucine  (cytosol)
   Genes: NZ_CP036532_1_1351439_1352809
   MetaNetX MNXR123348

13. aminopeptidase (rxn12646_c0), EC 3.4.13.18
   H2O + Gly-Gln → L-Glutamine + Glycine  (cytosol)
   Genes: NZ_CP036532_1_1351439_1352809
   MetaNetX MNXR123351